Pathway: C5-Branched dibasic acid metabolism - Roseitalea porphyridii
KEGG pathway rpod00660
Organism: Roseitalea porphyridii (Prokaryotes > Bacteria > Alphaproteobacteria > Roseitalea)
Genes are placed on KEGG's reference pathway by orthology. The organism may not use every step.
Class: Metabolism > Carbohydrate metabolism

Isoleucine biosynthesis, pyruvate => 2-oxobutanoate (module M00535, partly present):
1. Pyruvate => (R)-2-Methylmalate. Reaction R07399. No gene is listed for this step.
2. (R)-2-Methylmalate <=> 2-Methylmaleate. (R)-2-Methylmalate <=> 2-Methylmaleate + H2O (R03896, EC 4.2.1.35). Catalysed by 3-isopropylmalate/(R)-2-methylmalate dehydratase large subunit: leuC (E0E05_16705); 3-isopropylmalate/(R)-2-methylmalate dehydratase small subunit: leuD (E0E05_00670).
3. 2-Methylmaleate <=> D-erythro-3-Methylmalate. 2-Methylmaleate + H2O <=> D-erythro-3-Methylmalate (R03898, EC 4.2.1.35). Catalysed by 3-isopropylmalate/(R)-2-methylmalate dehydratase large subunit: leuC; 3-isopropylmalate/(R)-2-methylmalate dehydratase small subunit: leuD.
4. D-erythro-3-Methylmalate <=> 2-Oxobutanoate. 2-Oxobutanoate + CO2 + NADH + H+ <=> D-erythro-3-Methylmalate + NAD+ (R00994, EC 1.1.1.85). Catalysed by 3-isopropylmalate dehydrogenase: leuB (E0E05_00700).

Further reactions:
* Pyruvate => Parapyruvate. Parapyruvate <=> 2 Pyruvate (R00008, EC 4.1.3.17). Catalysed by 4-hydroxy-4-methyl-2-oxoglutarate aldolase: E0E05_16145, E0E05_09115.
* Pyruvate => (S)-2-Acetolactate. (S)-2-Acetolactate + CO2 <=> 2 Pyruvate (R00226, EC 2.2.1.6). Catalysed by acetolactate synthase I/II/III large subunit: E0E05_12980, E0E05_15180, E0E05_15830; acetolactate synthase I/III small subunit: ilvN (E0E05_12965).
* Itaconate <=> Itaconyl-CoA. ATP + Itaconate + CoA <=> ADP + Orthophosphate + Itaconyl-CoA (R02404, EC 6.2.1.5). Catalysed by succinyl-CoA synthetase alpha subunit: sucD (E0E05_00290); succinyl-CoA synthetase beta subunit: E0E05_00285.
